Organism: Glycine max
Source: PlantRegMap
Method: promoter scan with the factor's binding motif, no further support

Genes with the motif in their promoter (766):
Glyma.01G001000, Glyma.01G004800, Glyma.01G006700, Glyma.01G007600, Glyma.01G030900, Glyma.01G036300, Glyma.01G044100, Glyma.01G065300, Glyma.01G076700, Glyma.01G084200, Glyma.01G091400, Glyma.01G098300, Glyma.01G114900, Glyma.01G115300, Glyma.01G123800, Glyma.01G129000, Glyma.01G135600, Glyma.01G139100, Glyma.01G141100, Glyma.01G144100, Glyma.01G150200, Glyma.01G155200, Glyma.01G167100, Glyma.01G175300, Glyma.01G176800,
Glyma.01G178100, Glyma.01G180900, Glyma.01G183200, Glyma.01G188200, Glyma.01G189200, Glyma.01G200200, Glyma.01G206700, Glyma.01G213400, Glyma.01G214400, Glyma.01G217500, Glyma.01G236200, Glyma.01G244000, Glyma.02G016600, Glyma.02G019500, Glyma.02G057400, Glyma.02G067500, Glyma.02G076900, Glyma.02G077000, Glyma.02G078600, Glyma.02G092500, Glyma.02G103800, Glyma.02G111000, Glyma.02G114400, Glyma.02G117300, Glyma.02G124700,
Glyma.02G127000, Glyma.02G130400, Glyma.02G134000, Glyma.02G152900, Glyma.02G155300, Glyma.02G156300, Glyma.02G163600, Glyma.02G165600, Glyma.02G168000, Glyma.02G177600, Glyma.02G184300, Glyma.02G186100, Glyma.02G204800, Glyma.02G210300, Glyma.02G230500, Glyma.02G231900, Glyma.02G252300, Glyma.02G252600, Glyma.02G280100, Glyma.02G288300, Glyma.02G295100, Glyma.02G299700, Glyma.02G301800, Glyma.02G311900, Glyma.03G003200,
Glyma.03G003300, Glyma.03G007100, Glyma.03G007400, Glyma.03G008700, Glyma.03G016400, Glyma.03G021200, Glyma.03G028000, Glyma.03G032300, Glyma.03G042500, Glyma.03G042700, Glyma.03G053800, Glyma.03G055600, Glyma.03G063400, Glyma.03G065100, Glyma.03G079500, Glyma.03G088300, Glyma.03G111100, Glyma.03G149900, Glyma.03G150700, Glyma.03G154600, Glyma.03G162000, Glyma.03G165100, Glyma.03G168000, Glyma.03G168100, Glyma.03G172600,
Glyma.03G203400, Glyma.03G204500, Glyma.03G219200, Glyma.03G220900, Glyma.03G231000, Glyma.03G232400, Glyma.03G241700, Glyma.03G251300, Glyma.03G257100, Glyma.04G014100, Glyma.04G017200, Glyma.04G021900, Glyma.04G040800, Glyma.04G050400, Glyma.04G054100, Glyma.04G057600, Glyma.04G060700, Glyma.04G067600, Glyma.04G071100, Glyma.04G074500, Glyma.04G101400, Glyma.04G108900, Glyma.04G121100, Glyma.04G130700, Glyma.04G131600,
Glyma.04G138600, Glyma.04G147200, Glyma.04G160800, Glyma.04G166800, Glyma.04G185100, Glyma.04G185700, Glyma.04G195300, Glyma.04G198700, Glyma.04G199600, Glyma.04G211400, Glyma.04G213900, Glyma.04G214300, Glyma.04G225700, Glyma.04G231900, Glyma.04G234700, Glyma.05G007800, Glyma.05G014500, Glyma.05G014900, Glyma.05G021300, Glyma.05G021900, Glyma.05G032800, Glyma.05G033500, Glyma.05G042200, Glyma.05G051400, Glyma.05G051500,
Glyma.05G052400, Glyma.05G067900, Glyma.05G071100, Glyma.05G077200, Glyma.05G089200, Glyma.05G094600, Glyma.05G115600, Glyma.05G116300, Glyma.05G120100, Glyma.05G125200, Glyma.05G129300, Glyma.05G134800, Glyma.05G139500, Glyma.05G144900, Glyma.05G148700, Glyma.05G167000, Glyma.05G168200, Glyma.05G169000, Glyma.05G178400, Glyma.05G178700, Glyma.05G184600, Glyma.05G192200, Glyma.05G206300, Glyma.05G208100, Glyma.05G215900,
Glyma.05G216300, Glyma.05G219100, Glyma.05G226500, Glyma.05G246200, Glyma.06G008200, Glyma.06G013700, Glyma.06G014000, Glyma.06G017600, Glyma.06G019500, Glyma.06G022700, Glyma.06G036000, Glyma.06G043200, Glyma.06G053800, Glyma.06G055900, Glyma.06G059300, Glyma.06G061500, Glyma.06G066100, Glyma.06G074100, Glyma.06G076500, Glyma.06G082700, Glyma.06G098100, Glyma.06G103100, Glyma.06G103400, Glyma.06G117400, Glyma.06G118600,
Glyma.06G122800, Glyma.06G127300, Glyma.06G131000, Glyma.06G141600, Glyma.06G146600, Glyma.06G149700, Glyma.06G151400, Glyma.06G158900, Glyma.06G159300, Glyma.06G160100, Glyma.06G161100, Glyma.06G166700, Glyma.06G186300, Glyma.06G186500, Glyma.06G188900, Glyma.06G196200, Glyma.06G200300, Glyma.06G203600, Glyma.06G209700, Glyma.06G215000, Glyma.06G217300, Glyma.06G228600, Glyma.06G232100, Glyma.06G249600, Glyma.06G258500,
Glyma.06G261200, Glyma.06G262000, Glyma.06G266400, Glyma.06G274900, Glyma.06G288200, Glyma.06G289200, Glyma.06G294400, Glyma.06G298400, Glyma.06G300600, Glyma.06G300700, Glyma.06G309700, Glyma.06G309800, Glyma.06G309900, Glyma.07G000900, Glyma.07G005700, Glyma.07G011900, Glyma.07G017600, Glyma.07G023600, Glyma.07G027900, Glyma.07G036000, Glyma.07G037100, Glyma.07G042000, Glyma.07G044100, Glyma.07G050100, Glyma.07G062000,
Glyma.07G066300, Glyma.07G068900, Glyma.07G076200, Glyma.07G079900, Glyma.07G083400, Glyma.07G089800, Glyma.07G093000, Glyma.07G094900, Glyma.07G098100, Glyma.07G123000, Glyma.07G127500, Glyma.07G127600, Glyma.07G136900, Glyma.07G141300, Glyma.07G156000, Glyma.07G157600, Glyma.07G170200, Glyma.07G178700, Glyma.07G189400, Glyma.07G193800, Glyma.07G213500, Glyma.07G220300, Glyma.07G221800, Glyma.07G224900, Glyma.07G225200,
Glyma.07G233900, Glyma.07G249500, Glyma.07G255300, Glyma.07G256100, Glyma.07G262300, Glyma.07G262400, Glyma.07G269900, Glyma.08G000500, Glyma.08G002000, Glyma.08G005900, Glyma.08G014800, Glyma.08G025100, Glyma.08G026800, Glyma.08G049100, Glyma.08G049900, Glyma.08G059800, Glyma.08G062800, Glyma.08G064200, Glyma.08G066300, Glyma.08G070900, Glyma.08G080200, Glyma.08G081800, Glyma.08G084000, Glyma.08G088600, Glyma.08G090000,
Glyma.08G094400, Glyma.08G119000, Glyma.08G119200, Glyma.08G123300, Glyma.08G126600, Glyma.08G132100, Glyma.08G136200, Glyma.08G142600, Glyma.08G154100, Glyma.08G177500, Glyma.08G198600, Glyma.08G202800, Glyma.08G224900, Glyma.08G228200, Glyma.08G230400, Glyma.08G234400, Glyma.08G245700, Glyma.08G264700, Glyma.08G297400, Glyma.08G301500, Glyma.08G301600, Glyma.08G301700, Glyma.08G313800, Glyma.08G320100, Glyma.08G321600,
Glyma.08G326400, Glyma.08G342200, Glyma.08G347900, Glyma.08G352100, Glyma.08G352300, Glyma.08G359900, Glyma.08G364400, Glyma.08G367100, Glyma.09G013200, Glyma.09G014000, Glyma.09G018300, Glyma.09G030800, Glyma.09G035300, Glyma.09G056500, Glyma.09G061600, Glyma.09G061900, Glyma.09G062100, Glyma.09G063400, Glyma.09G069900, Glyma.09G073300, Glyma.09G075200, Glyma.09G077500, Glyma.09G081200, Glyma.09G082400, Glyma.09G090200,
Glyma.09G096600, Glyma.09G107900, Glyma.09G116300, Glyma.09G126700, Glyma.09G129600, Glyma.09G132600, Glyma.09G143600, Glyma.09G148300, Glyma.09G165700, Glyma.09G179800, Glyma.09G182100, Glyma.09G182300, Glyma.09G194400, Glyma.09G194500, Glyma.09G197500, Glyma.09G201100, Glyma.09G208500, Glyma.09G209500, Glyma.09G224400, Glyma.09G237100, Glyma.09G239600, Glyma.09G241400, Glyma.09G249600, Glyma.09G252300, Glyma.09G254800,
Glyma.09G260600, Glyma.09G280700, Glyma.10G003200, Glyma.10G003600, Glyma.10G017200, Glyma.10G020000, Glyma.10G025600, Glyma.10G026400, Glyma.10G026600, Glyma.10G030100, Glyma.10G030200, Glyma.10G041000, Glyma.10G045400, Glyma.10G046900, Glyma.10G047700, Glyma.10G048600, Glyma.10G050300, Glyma.10G060700, Glyma.10G061300, Glyma.10G073500, Glyma.10G074300, Glyma.10G082700, Glyma.10G096100, Glyma.10G098400, Glyma.10G107700,
Glyma.10G109700, Glyma.10G121000, Glyma.10G122800, Glyma.10G123800, Glyma.10G128000, Glyma.10G128100, Glyma.10G134500, Glyma.10G137800, Glyma.10G169300, Glyma.10G172600, Glyma.10G172900, Glyma.10G174600, Glyma.10G209400, Glyma.10G217400, Glyma.10G230300, Glyma.10G230500, Glyma.10G231100, Glyma.10G251800, Glyma.10G252700, Glyma.10G264400, Glyma.10G271200, Glyma.10G281700, Glyma.10G297500, Glyma.11G002700, Glyma.11G006700,
Glyma.11G017600, Glyma.11G028500, Glyma.11G033700, Glyma.11G035200, Glyma.11G036400, Glyma.11G043900, Glyma.11G053000, Glyma.11G067500, Glyma.11G070700, Glyma.11G074000, Glyma.11G091000, Glyma.11G093100, Glyma.11G109500, Glyma.11G112300, Glyma.11G127300, Glyma.11G127400, Glyma.11G142800, Glyma.11G148900, Glyma.11G149500, Glyma.11G153100, Glyma.11G159100, Glyma.11G172100, Glyma.11G173600, Glyma.11G175500, Glyma.11G177000,
Glyma.11G185900, Glyma.11G202700, Glyma.11G216900, Glyma.11G230300, Glyma.12G004100, Glyma.12G007500, Glyma.12G008200, Glyma.12G012000, Glyma.12G012600, Glyma.12G012900, Glyma.12G018400, Glyma.12G020400, Glyma.12G032400, Glyma.12G055900, Glyma.12G066600, Glyma.12G072200, Glyma.12G075200, Glyma.12G076500, Glyma.12G100500, Glyma.12G102400, Glyma.12G105700, Glyma.12G111600, Glyma.12G113900, Glyma.12G117800, Glyma.12G127500,
Glyma.12G130200, Glyma.12G140300, Glyma.12G146000, Glyma.12G159700, Glyma.12G171100, Glyma.12G175800, Glyma.12G205600, Glyma.12G206700, Glyma.12G209600, Glyma.12G210400, Glyma.12G229800, Glyma.13G028100, Glyma.13G043000, Glyma.13G043600, Glyma.13G049100, Glyma.13G049500, Glyma.13G053900, Glyma.13G057400, Glyma.13G067300, Glyma.13G072200, Glyma.13G092400, Glyma.13G095400, Glyma.13G102200, Glyma.13G117900, Glyma.13G118000,
Glyma.13G123000, Glyma.13G126100, Glyma.13G132600, Glyma.13G133000, Glyma.13G133100, Glyma.13G139800, Glyma.13G148800, Glyma.13G149100, Glyma.13G172500, Glyma.13G180700, Glyma.13G185600, Glyma.13G197900, Glyma.13G203800, Glyma.13G206900, Glyma.13G223100, Glyma.13G226300, Glyma.13G248400, Glyma.13G263100, Glyma.13G264300, Glyma.13G265300, Glyma.13G272400, Glyma.13G283800, Glyma.13G291700, Glyma.13G296900, Glyma.13G305800,
Glyma.13G326000, Glyma.13G339300, Glyma.13G340500, Glyma.13G349300, Glyma.14G000800, Glyma.14G004700, Glyma.14G008600, Glyma.14G009100, Glyma.14G018800, Glyma.14G026700, Glyma.14G045100, Glyma.14G052700, Glyma.14G053200, Glyma.14G063400, Glyma.14G074800, Glyma.14G074900, Glyma.14G077800, Glyma.14G082100, Glyma.14G086500, Glyma.14G095300, Glyma.14G104300, Glyma.14G104900, Glyma.14G115100, Glyma.14G138300, Glyma.14G152300,
Glyma.14G165500, Glyma.14G167100, Glyma.14G177800, Glyma.14G181000, Glyma.14G184100, Glyma.14G190700, Glyma.14G198400, Glyma.14G199800, Glyma.14G204400, Glyma.14G208400, Glyma.14G214200, Glyma.15G003200, Glyma.15G009100, Glyma.15G024600, Glyma.15G029900, Glyma.15G031600, Glyma.15G045400, Glyma.15G052600, Glyma.15G053600, Glyma.15G067700, Glyma.15G087900, Glyma.15G095000, Glyma.15G104800, Glyma.15G108400, Glyma.15G113900,
Glyma.15G124900, Glyma.15G134200, Glyma.15G138100, Glyma.15G171300, Glyma.15G176100, Glyma.15G177900, Glyma.15G185300, Glyma.15G202200, Glyma.15G206200, Glyma.15G220000, Glyma.15G227400, Glyma.15G247900, Glyma.15G258400, Glyma.16G004500, Glyma.16G007900, Glyma.16G017900, Glyma.16G019000, Glyma.16G019100, Glyma.16G027000, Glyma.16G033600, Glyma.16G033700, Glyma.16G034700, Glyma.16G037400, Glyma.16G037900, Glyma.16G040600,
Glyma.16G050600, Glyma.16G054100, Glyma.16G060700, Glyma.16G061700, Glyma.16G064700, Glyma.16G065700, Glyma.16G072600, Glyma.16G073300, Glyma.16G081800, Glyma.16G092800, Glyma.16G093900, Glyma.16G095800, Glyma.16G101300, Glyma.16G107800, Glyma.16G141100, Glyma.16G143700, Glyma.16G144400, Glyma.16G149200, Glyma.16G167800, Glyma.16G171300, Glyma.16G177500, Glyma.16G177900, Glyma.16G200000, Glyma.16G212100, Glyma.16G212600,
Glyma.17G028900, Glyma.17G031100, Glyma.17G038500, Glyma.17G054600, Glyma.17G057700, Glyma.17G063700, Glyma.17G066800, Glyma.17G072400, Glyma.17G088100, Glyma.17G118400, Glyma.17G123400, Glyma.17G124900, Glyma.17G144600, Glyma.17G145300, Glyma.17G168400, Glyma.17G174700, Glyma.17G196000, Glyma.17G206100, Glyma.17G250100, Glyma.18G001400, Glyma.18G002000, Glyma.18G012400, Glyma.18G034100, Glyma.18G039700, Glyma.18G041900,
Glyma.18G046600, Glyma.18G047000, Glyma.18G048200, Glyma.18G052300, Glyma.18G056700, Glyma.18G061600, Glyma.18G061900, Glyma.18G090700, Glyma.18G109900, Glyma.18G111700, Glyma.18G130300, Glyma.18G138600, Glyma.18G144700, Glyma.18G152600, Glyma.18G155000, Glyma.18G173100, Glyma.18G174800, Glyma.18G180600, Glyma.18G188500, Glyma.18G190900, Glyma.18G191600, Glyma.18G204600, Glyma.18G212000, Glyma.18G217000, Glyma.18G219700,
Glyma.18G233500, Glyma.18G240000, Glyma.18G245500, Glyma.18G251600, Glyma.18G254300, Glyma.18G254800, Glyma.18G257900, Glyma.18G267500, Glyma.18G270600, Glyma.18G271500, Glyma.18G277700, Glyma.18G280300, Glyma.18G281700, Glyma.18G287200, Glyma.19G008300, Glyma.19G014300, Glyma.19G017100, Glyma.19G053500, Glyma.19G053700, Glyma.19G073600, Glyma.19G076700, Glyma.19G080500, Glyma.19G088400, Glyma.19G090200, Glyma.19G100100,
Glyma.19G100700, Glyma.19G107200, Glyma.19G114500, Glyma.19G117800, Glyma.19G118700, Glyma.19G131700, Glyma.19G136100, Glyma.19G140600, Glyma.19G142300, Glyma.19G150600, Glyma.19G151600, Glyma.19G158700, Glyma.19G164300, Glyma.19G169200, Glyma.19G175200, Glyma.19G194600, Glyma.19G197500, Glyma.19G198000, Glyma.19G201900, Glyma.19G212500, Glyma.19G212800, Glyma.19G216400, Glyma.19G229400, Glyma.19G238700, Glyma.19G248000,
Glyma.19G263100, Glyma.20G014900, Glyma.20G021900, Glyma.20G022800, Glyma.20G028200, Glyma.20G043400, Glyma.20G044700, Glyma.20G062500, Glyma.20G067200, Glyma.20G078300, Glyma.20G082900, Glyma.20G088400, Glyma.20G116400, Glyma.20G120700, Glyma.20G126100, Glyma.20G128100, Glyma.20G141700, Glyma.20G143000, Glyma.20G147800, Glyma.20G154300, Glyma.20G155000, Glyma.20G159600, Glyma.20G162900, Glyma.20G163100, Glyma.20G166900,
Glyma.20G171900, Glyma.20G193500, Glyma.20G196900, Glyma.20G207300, Glyma.20G219700, Glyma.20G223200, Glyma.20G225400, Glyma.20G236700, Glyma.20G241600, Glyma.20G249100, Glyma.U001700, Glyma.U024400, Glyma.U025500, Glyma.U026900, Glyma.U032400, Glyma.U039900

Regulon: Glyma.05G211900 targets
